Phosphatidylethanolamine biosynthesis in Psilocybe cf. subviscida

Class: Phospholipid metabolism. Proteins placed by automatic annotation (unreviewed entries).

Sub-pathway: phosphatidylethanolamine from CDP-diacylglycerol
Step 2 of 2: phosphatidylserine decarboxylase (EC 4.1.1.65). Genes: PSD1 (D9619_003687, A0A8H5AWG8), PSD2 (D9619_006903, A0A8H5B3H7)
  a 1,2-diacyl-sn-glycero-3-phospho-L-serine + H(+) = a 1,2-diacyl-sn-glycero-3-phosphoethanolamine + CO2 [RHEA:20828]

Not placed at a step:
Other members. Genes: D9619_006360 (A0A8H5B4K2)
